# Riboflavin metabolism - Cricetulus griseus (Chinese hamster)
KEGG pathway cge00740
Organism: Cricetulus griseus (Chinese hamster) (Eukaryotes > Animals > Mammals > Rodents)
Genes are placed on KEGG's reference pathway by orthology. The organism may not use every step.
Class: Metabolism > Metabolism of cofactors and vitamins

Reactions:
* Riboflavin => FMN. ATP + Riboflavin <=> ADP + FMN (R00549, EC 2.7.1.26). Catalysed by riboflavin kinase: Rfk (100767410).
* FMN => FAD. ATP + FMN <=> Diphosphate + FAD (R00161, EC 2.7.7.2). Catalysed by FAD synthetase: Flad1 (100774575).
* FMN => Riboflavin. FMN + H2O <=> Riboflavin + Orthophosphate (R00548, EC 3.1.3.2). Catalysed by tartrate-resistant acid phosphatase type 5: Acp5 (100768228); low molecular weight phosphotyrosine protein phosphatase: 100766206, Acp1 (100773599); lysosomal acid phosphatase: Acp2 (100756404).
* Riboflavin => Reduced riboflavin. Reduced riboflavin + NADP+ <=> Riboflavin + NADPH + H+ (R05707, EC 1.5.1.30). Catalysed by biliverdin reductase / flavin reductase: Blvrb (100768929).
* FAD => FMN. FAD + H2O <=> AMP + FMN (R00160, EC 3.6.1.9). Catalysed by ectonucleotide pyrophosphatase/phosphodiesterase family member 1/3: Enpp1 (100750518), Enpp3 (100751104).
* FAD => FADH2. FAD + NADPH + H+ <=> FADH2 + NADP+ (R09520, EC 1.5.1.30). Catalysed by biliverdin reductase / flavin reductase: Blvrb.
